Alginate biosynthesis in Xenorhabdus nematophila ATCC 19061

Class: Glycan biosynthesis. Proteins placed by automatic annotation (unreviewed entries).

Other members. Genes: XNC1_2951 (D3VJU6)
